# protein > targeting > peroxisomes

Organism: Physcomitrium patens
Source: MapMan bin assignment (MapMan 3, cosmoss V1.6)

Genes assigned to this bin (19):
Pp1s123_33V6.1 Pp1s124_67V6.1 Pp1s124_67V6.2 Pp1s146_123V6.1 Pp1s146_129V6.1 Pp1s150_16V6.1 Pp1s150_16V6.2 Pp1s19_265V6.1 Pp1s211_83V6.1 Pp1s22_101V6.1 Pp1s26_47V6.1 Pp1s271_46V6.1 Pp1s285_12V6.1 Pp1s314_33V6.1 Pp1s391_7V6.1 Pp1s391_7V6.2 Pp1s392_16V6.1 Pp1s3_624V6.1 Pp1s433_22V6.1

Identifier: 29.3.5
Parent bin: protein > targeting
